# Amino acid metabolism > biosynthesis > glutamate family > glutamate-derived amino acids > ornithine > N-acetylglutamate kinase

Organism: Marchantia polymorpha
Source: MapMan bin assignment (PLAZA 5.0)

Genes assigned to this bin (1):
- Mapoly0031s0070

Identifier: 4.1.1.1.1.2
Parent bin: Amino acid metabolism > biosynthesis > glutamate family > glutamate-derived amino acids > ornithine
